IMP biosynthesis via de novo pathway in Theropithecus gelada

Class: Purine metabolism. Proteins placed by automatic annotation (unreviewed entries).

Sub-pathway: 5-amino-1-(5-phospho-D-ribosyl)imidazole from N(2)-formyl-N(1)-(5-phospho-D-ribosyl)glycinamide
Step 2 of 2: phosphoribosylformylglycinamidine cyclo-ligase (EC 6.3.3.1); phosphoribosylamine--glycine ligase (EC 6.3.4.13); phosphoribosylglycinamide formyltransferase 1 (EC 2.1.2.2). Genes: GART (A0A8D2GDN2)
  2-formamido-N(1)-(5-O-phospho-beta-D-ribosyl)acetamidine + ATP = 5-amino-1-(5-phospho-beta-D-ribosyl)imidazole + ADP + phosphate + H(+) [RHEA:23032]
  5-phospho-beta-D-ribosylamine + glycine + ATP = N(1)-(5-phospho-beta-D-ribosyl)glycinamide + ADP + phosphate + H(+) [RHEA:17453]
  N(1)-(5-phospho-beta-D-ribosyl)glycinamide + (6R)-10-formyltetrahydrofolate = N(2)-formyl-N(1)-(5-phospho-beta-D-ribosyl)glycinamide + (6S)-5,6,7,8-tetrahydrofolate + H(+) [RHEA:15053]

Sub-pathway: 5-amino-1-(5-phospho-D-ribosyl)imidazole-4-carboxamide from 5-amino-1-(5-phospho-D-ribosyl)imidazole-4-carboxylate
Step 1 of 2: phosphoribosylaminoimidazolesuccinocarboxamide synthase (EC 6.3.2.6); phosphoribosylaminoimidazole carboxylase (EC 4.1.1.21). Genes: PAICS (A0A8D2FYA3)
  5-amino-1-(5-phospho-D-ribosyl)imidazole-4-carboxylate + L-aspartate + ATP = (2S)-2-[5-amino-1-(5-phospho-beta-D-ribosyl)imidazole-4-carboxamido]succinate + ADP + phosphate + 2 H(+) [RHEA:22628]
  5-amino-1-(5-phospho-D-ribosyl)imidazole-4-carboxylate + H(+) = 5-amino-1-(5-phospho-beta-D-ribosyl)imidazole + CO2 [RHEA:10792]
Step 2 of 2: adenylosuccinate lyase (EC 4.3.2.2). Genes: ADSL (A0A8D2EU94)
  N(6)-(1,2-dicarboxyethyl)-AMP = fumarate + AMP [RHEA:16853]
  (2S)-2-[5-amino-1-(5-phospho-beta-D-ribosyl)imidazole-4-carboxamido]succinate = 5-amino-1-(5-phospho-beta-D-ribosyl)imidazole-4-carboxamide + fumarate [RHEA:23920]
Step 2 of 2: adenylosuccinate lyase (EC 4.3.2.2). Genes: ADSL (A0A8D2EVJ9)
  (2S)-2-[5-amino-1-(5-phospho-beta-D-ribosyl)imidazole-4-carboxamido]succinate = 5-amino-1-(5-phospho-beta-D-ribosyl)imidazole-4-carboxamide + fumarate [RHEA:23920]
  N(6)-(1,2-dicarboxyethyl)-AMP = fumarate + AMP [RHEA:16853]

Sub-pathway: IMP from 5-formamido-1-(5-phospho-D-ribosyl)imidazole-4-carboxamide
Step 1 of 1: IMP cyclohydrolase (EC 3.5.4.10); phosphoribosylaminoimidazolecarboxamide formyltransferase (EC 2.1.2.3). Genes: LOC112627768 (A0A8D2E5U2), ATIC (A0A8D2ENQ1)
  IMP + H2O = 5-formamido-1-(5-phospho-D-ribosyl)imidazole-4-carboxamide [RHEA:18445]
  (6R)-10-formyltetrahydrofolate + 5-amino-1-(5-phospho-beta-D-ribosyl)imidazole-4-carboxamide = 5-formamido-1-(5-phospho-D-ribosyl)imidazole-4-carboxamide + (6S)-5,6,7,8-tetrahydrofolate [RHEA:22192]
  10-formyldihydrofolate + 5-amino-1-(5-phospho-beta-D-ribosyl)imidazole-4-carboxamide = 5-formamido-1-(5-phospho-D-ribosyl)imidazole-4-carboxamide + 7,8-dihydrofolate [RHEA:59144]

Sub-pathway: N(1)-(5-phospho-D-ribosyl)glycinamide from 5-phospho-alpha-D-ribose 1-diphosphate
Step 1 of 2: amidophosphoribosyltransferase (EC 2.4.2.14). Genes: PPAT (A0A8D2FUT0)
  5-phospho-beta-D-ribosylamine + L-glutamate + diphosphate = 5-phospho-alpha-D-ribose 1-diphosphate + L-glutamine + H2O [RHEA:14905]

Not placed at a step:
Other members. Genes: PFAS (A0A8D2G7Y8)
